A KEGG organism pathway
Organism: Oreochromis aureus (blue tilapia) (Eukaryotes > Animals > Fishes > other Teleostei)
Genes are placed on KEGG's reference pathway by orthology. The organism may not use every step.

Reaction sequence 1:
1) Lactosylceramide => GM3. CMP-N-acetylneuraminate + Lactosylceramide <=> CMP + GM3 (R05937, EC 2.4.3.9). Catalysed by lactosylceramide alpha-2,3-sialyltransferase (sialyltransferase 9): st3gal5 (116333953).
2) GM3 => GD3. CMP-N-acetylneuraminate + GM3 <=> CMP + GD3 (R05940, EC 2.4.3.8). Catalysed by alpha-N-acetylneuraminate alpha-2,8-sialyltransferase (sialyltransferase 8A): st8sia1 (116309833).
3) GD3 => GT3. CMP-N-acetylneuraminate + GD3 <=> CMP + GT3 (R05947, EC 2.4.3.8). Catalysed by alpha-N-acetyl-neuraminate alpha-2,8-sialyltransferase (sialyltransferase 8E): st8sia5 (116331876); alpha-N-acetylneuraminate alpha-2,8-sialyltransferase (sialyltransferase 8A): st8sia1.

Further reactions:
Lactosylceramide => GA2. UDP-N-acetyl-D-galactosamine + Lactosylceramide <=> UDP + GA2 (R05938, EC 2.4.1.92). Catalysed by (N-Acetylneuraminyl)-galactosylglucosylceramide N-acetylgalactosaminyltransferase: b4galnt1a (116325820), b4galnt1b (116333850).
GA2 => Asialo-GM1. UDP-D-galactose + GA2 <=> UDP + Asialo-GM1 (R05956, EC 2.4.1.62). Catalysed by ganglioside galactosyltransferase: b3galt4 (116331206).
Asialo-GM1 => GM1b. CMP-N-acetylneuraminate + Asialo-GM1 <=> CMP + GM1b (R05957, EC 2.4.3.2). Catalysed by beta-galactoside alpha-2,3-sialyltransferase (sialyltransferase 4A): 116315973; beta-galactoside alpha-2,3-sialyltransferase (sialyltransferase 4B): st3gal2 (116315784).
GM1b => GD1c. CMP-N-acetylneuraminate + GM1b <=> CMP + GD1c (R05958). Catalysed by alpha-N-acetyl-neuraminate alpha-2,8-sialyltransferase (sialyltransferase 8E): st8sia5.
GM1b => GD1a. CMP-N-acetylneuraminate + GM1b <=> CMP + GD1a (R05959, EC 2.4.3.7). Catalysed by N-acetylgalactosaminide alpha-2,6-sialyltransferase (sialyltransferase 7C): st6galnac3 (116313434); N-acetylgalactosaminide alpha-2,6-sialyltransferase (sialyltransferase 7D): st6galnac4 (116331888); N-acetylgalactosaminide alpha-2,6-sialyltransferase (sialyltransferase 7E): st6galnac5a (116313433), st6galnac5b (116333316); N-acetylgalactosaminide alpha-2,6-sialyltransferase (sialyltransferase 7F): st6galnac6 (116331857).
GM3 => GM2. UDP-N-acetyl-D-galactosamine + GM3 <=> UDP + GM2 (R05939, EC 2.4.1.92). Catalysed by (N-Acetylneuraminyl)-galactosylglucosylceramide N-acetylgalactosaminyltransferase: b4galnt1a, b4galnt1b.
GM2 => GM1. UDP-D-galactose + GM2 <=> UDP + GM1 (R05941, EC 2.4.1.62). Catalysed by ganglioside galactosyltransferase: b3galt4.
GM1 => GD1a. CMP-N-acetylneuraminate + GM1 <=> CMP + GD1a (R05942, EC 2.4.3.2). Catalysed by beta-galactoside alpha-2,3-sialyltransferase (sialyltransferase 4A): 116315973; beta-galactoside alpha-2,3-sialyltransferase (sialyltransferase 4B): st3gal2.
GD1a => GT1a. CMP-N-acetylneuraminate + GD1a <=> CMP + GT1a (R05943, EC 2.4.3.-). Catalysed by alpha-N-acetyl-neuraminate alpha-2,8-sialyltransferase (sialyltransferase 8E): st8sia5.
GD1a => GT1aalpha. CMP-N-acetylneuraminate + GD1a <=> CMP + GT1aalpha (R05945). Catalysed by N-acetylgalactosaminide alpha-2,6-sialyltransferase (sialyltransferase 7F): st6galnac6.
GM1 => GM2. GM1 + H2O <=> GM2 + D-Galactose (R06010, EC 3.2.1.23). Catalysed by beta-galactosidase: glb1 (116330042).
GM2 => GM3. GM2 + H2O <=> GM3 + N-Acetyl-D-galactosamine (R06004, EC 3.2.1.52). Catalysed by hexosaminidase: hexb (116316084), hexa (116326183).
GD3 => GD2. UDP-N-acetyl-D-galactosamine + GD3 <=> UDP + GD2 (R05946, EC 2.4.1.92). Catalysed by (N-Acetylneuraminyl)-galactosylglucosylceramide N-acetylgalactosaminyltransferase: b4galnt1a, b4galnt1b.
GD2 => GD1b. UDP-D-galactose + GD2 <=> UDP + GD1b (R05948, EC 2.4.1.62). Catalysed by ganglioside galactosyltransferase: b3galt4.
GD1b => GT1b. CMP-N-acetylneuraminate + GD1b <=> CMP + GT1b (R05949, EC 2.4.3.2). Catalysed by beta-galactoside alpha-2,3-sialyltransferase (sialyltransferase 4A): 116315973; beta-galactoside alpha-2,3-sialyltransferase (sialyltransferase 4B): st3gal2.
GT1b => GQ1b. CMP-N-acetylneuraminate + GT1b <=> CMP + GQ1b (R05950, EC 2.4.99.-). Catalysed by alpha-N-acetyl-neuraminate alpha-2,8-sialyltransferase (sialyltransferase 8E): st8sia5.
GT1b => GQ1balpha. CMP-N-acetylneuraminate + GT1b <=> CMP + GQ1balpha (R05951). Catalysed by N-acetylgalactosaminide alpha-2,6-sialyltransferase (sialyltransferase 7F): st6galnac6.
GT3 => GT2. UDP-N-acetyl-D-galactosamine + GT3 <=> UDP + GT2 (R05952, EC 2.4.1.92). Catalysed by (N-Acetylneuraminyl)-galactosylglucosylceramide N-acetylgalactosaminyltransferase: b4galnt1a, b4galnt1b.
GT2 => GT1c. UDP-D-galactose + GT2 <=> UDP + GT1c (R05953, EC 2.4.1.62). Catalysed by ganglioside galactosyltransferase: b3galt4.

Other genes on the map:
slc33a1 (116330369): acetyl-coenzyme A transporter 1 [K03372; EC 2.3.1.-]

This pathway is Glycosphingolipid biosynthesis - ganglio series - Oreochromis aureus (blue tilapia).
KEGG pathway oau00604
Class: Metabolism > Glycan biosynthesis and metabolism

Modules complete in this genome:
Glycosphingolipid biosynthesis, ganglio series, LacCer => GT3 (M00069)
